Organism: Actinophytocola xinjiangensis. Proteins placed by automatic annotation (unreviewed entries).

Sub-pathway: (S)-tetrahydrodipicolinate from L-aspartate
Step 1 of 4: aspartate kinase (EC 2.7.2.4). Genes: BLA60_25520 (A0A7Z1AXG4)
  L-aspartate + ATP = 4-phospho-L-aspartate + ADP [RHEA:23776]
Step 2 of 4: aspartate-semialdehyde dehydrogenase (EC 1.2.1.11). Genes: asd (BLA60_25525, A0A7Z1AWH0)
  L-aspartate 4-semialdehyde + phosphate + NADP(+) = 4-phospho-L-aspartate + NADPH + H(+) [RHEA:24284]
Step 3 of 4: 4-hydroxy-tetrahydrodipicolinate synthase (EC 4.3.3.7). Genes: dapA (BLA60_35235, A0A7Z0WEZ4), dapA (BLA60_36120, A0A7Z0WG40)
  L-aspartate 4-semialdehyde + pyruvate = (2S,4S)-4-hydroxy-2,3,4,5-tetrahydrodipicolinate + H2O + H(+) [RHEA:34171]
Step 4 of 4: 4-hydroxy-tetrahydrodipicolinate reductase (EC 1.17.1.8). Genes: dapB (BLA60_36205, A0A7Z1AVN2)
  (S)-2,3,4,5-tetrahydrodipicolinate + NAD(+) + H2O = (2S,4S)-4-hydroxy-2,3,4,5-tetrahydrodipicolinate + NADH + H(+) [RHEA:35323]
  (S)-2,3,4,5-tetrahydrodipicolinate + NADP(+) + H2O = (2S,4S)-4-hydroxy-2,3,4,5-tetrahydrodipicolinate + NADPH + H(+) [RHEA:35331]

Sub-pathway: LL-2,6-diaminopimelate from (S)-tetrahydrodipicolinate (succinylase route)
Step 1 of 3: 2,3,4,5-tetrahydropyridine-2,6-dicarboxylate N-succinyltransferase (EC 2.3.1.117). Genes: dapD (BLA60_28650, A0A7Z0WJ13)
  (S)-2,3,4,5-tetrahydrodipicolinate + succinyl-CoA + H2O = (S)-2-succinylamino-6-oxoheptanedioate + CoA [RHEA:17325]

Sub-pathway: DL-2,6-diaminopimelate from LL-2,6-diaminopimelate
Step 1 of 1: diaminopimelate epimerase (EC 5.1.1.7). Genes: dapF (BLA60_04865, A0A7Z1B0T5)
  (2S,6S)-2,6-diaminopimelate = meso-2,6-diaminopimelate [RHEA:15393]

Sub-pathway: L-lysine from DL-2,6-diaminopimelate
Step 1 of 1: diaminopimelate decarboxylase (EC 4.1.1.20). Genes: lysA (BLA60_24735, A0A7Z0WIG3), lysA (BLA60_18925, A0A7Z0WM71)
  meso-2,6-diaminopimelate + H(+) = L-lysine + CO2 [RHEA:15101]

Pathway: L-lysine biosynthesis via DAP pathway (amino-acid biosynthesis) in Actinophytocola xinjiangensis.
